D-gluconate degradation in Himantopus himantopus

Class: Carbohydrate acid metabolism. Proteins placed by automatic annotation (unreviewed entries).

Member: gluconokinase (EC 2.7.1.12). Genes: Idnk (HIMHIM_R14794, A0A7L1KU29)
  D-gluconate + ATP = 6-phospho-D-gluconate + ADP + H(+) [RHEA:19433]
